Pathway: Cysteine and methionine metabolism - Mycoplasmopsis synoviae 53
KEGG pathway msy00270
Organism: Mycoplasmopsis synoviae 53 (Prokaryotes > Bacteria > Mycoplasmatota > Mycoplasmopsis)
Derived from the reference map by orthology, which does not show that the pathway is active here.
Class: Metabolism > Amino acid metabolism

Cysteine and methionine are sulfur-containing amino acids. Cysteine is synthesized from serine through different pathways in different organism groups. In bacteria and plants, cysteine is converted from serine (via acetylserine) by transfer of hydrogen sulfide. In animals, methionine-derived homocysteine is used as sulfur source and its condensation product with serine (cystathionine) is converted to cysteine. Cysteine is metabolized to pyruvate in multiple routes. Methionine is an essential amino acid, which animals cannot synthesize. In bacteria and plants, methionine is synthesized from aspartate. S-Adenosylmethionine (SAM), synthesized from methionine and ATP, is a methyl group donor in many important transfer reactions including DNA methylation for regulation of gene expression. SAM may also be used to regenerate methionine in the methionine salvage pathway.

Methionine degradation (module M00035, partly present):
1. L-Methionine => S-Adenosyl-L-methionine. Orthophosphate + Diphosphate + S-Adenosyl-L-methionine <=> ATP + L-Methionine + H2O (R00177, EC 2.5.1.6). Catalysed by S-adenosylmethionine synthetase: metK (MS53_0610).
2. S-Adenosyl-L-methionine => S-Adenosyl-L-homocysteine. S-Adenosyl-L-methionine + DNA cytosine <=> S-Adenosyl-L-homocysteine + 5-Methylcytosine in DNA (R04858, EC 2.1.1.37). Catalysed by DNA (cytosine-5)-methyltransferase 1: MS53_0440.
3. S-Adenosyl-L-homocysteine => L-Homocysteine. Reaction R00192. No gene is listed for this step.
4. L-Serine + L-Homocysteine => L-Cystathionine. Reaction R01290. No gene is listed for this step.

Further reactions:
* Mercaptopyruvate => 3-Mercaptolactate. 3-Mercaptolactate + NAD+ <=> Mercaptopyruvate + NADH + H+ (R03104, EC 1.1.1.27). Catalysed by L-lactate dehydrogenase: ldh (MS53_0461).
* L-Methionine S-oxide => L-Methionine. L-Methionine + Thioredoxin disulfide + H2O <=> L-Methionine S-oxide + Thioredoxin (R02025, EC 1.8.4.14). Catalysed by L-methionine (R)-S-oxide reductase: MS53_0116.
